EMBL GEMs Sporolactobacillus vineae DSM 21990 SL153: Transport, Inner Membrane
Organism: Sporolactobacillus vineae DSM 21990 SL153
101 reactions and 41 genes.
The model file names no subsystems; reactions are grouped by the subsystem or pathway that their identifiers have in BiGG, VMH, KEGG or MetaCyc, so a group may be only a fragment of its pathway.

- 1,2-Diacyl-sn-glycerol (didodecanoyl, n-C12:0) [periplasm] → 1,2-Diacyl-sn-glycerol (didodecanoyl, n-C12:0) [cytosol]. 1,2 diacylglycerol transport via flipping (periplasm to cytoplasm, n-C12:0), no gene assigned.
- (R)-Propane-1,2-diol [periplasm] ⇌ (R)-Propane-1,2-diol [cytosol]. (R)-Propane-1,2-diol facilitated transport (periplasm), no gene assigned.
- 2-tetradecanoyl-sn-glycerol 3-phosphate [periplasm] → 2-tetradecanoyl-sn-glycerol 3-phosphate [cytosol]. 2-Acyl-sn-glycero-3-phosphatidate (n-C14:0) transporter via facilitated diffusion (periplasm), no gene assigned.
- 2-tetradec-7-enoyl-sn-glycerol 3-phosphate [periplasm] → 2-tetradec-7-enoyl-sn-glycerol 3-phosphate [cytosol]. 2-Acyl-sn-glycero-3-phosphatidate (n-C14:1) transporter via facilitated diffusion (periplasm), no gene assigned.
- 2-hexadecanoyl-sn-glycerol 3-phosphate [periplasm] → 2-hexadecanoyl-sn-glycerol 3-phosphate [cytosol]. 2-Acyl-sn-glycero-3-phosphatidate (n-C16:0) transporter via facilitated diffusion (periplasm), no gene assigned.
- 2-hexadec-9-enoyl-sn-glycerol 3-phosphate [periplasm] → 2-hexadec-9-enoyl-sn-glycerol 3-phosphate [cytosol]. 2-Acyl-sn-glycero-3-phosphatidate (n-C16:1) transporter via facilitated diffusion (periplasm), no gene assigned.
- 2-octadecanoyl-sn-glycerol 3-phosphate [periplasm] → 2-octadecanoyl-sn-glycerol 3-phosphate [cytosol]. 2-Acyl-sn-glycero-3-phosphatidate (n-C18:0) transporter via facilitated diffusion (periplasm), no gene assigned.
- 2-octadec-11-enoyl-sn-glycerol 3-phosphate [periplasm] → 2-octadec-11-enoyl-sn-glycerol 3-phosphate [cytosol]. 2-Acyl-sn-glycero-3-phosphatidate (n-C18:1) transporter via facilitated diffusion (periplasm), no gene assigned.
- 2-Acyl-sn-glycero-3-phosphoethanolamine (n-C12:0) [periplasm] → 2-Acyl-sn-glycero-3-phosphoethanolamine (n-C12:0) [cytosol]. 2-Acyl-sn-glycero-3-phosphoethanolamine (n-C12:0) transporter via facilitated diffusion (periplasm), no gene assigned.
- 2-Acyl-sn-glycero-3-phosphoethanolamine (n-C14:0) [periplasm] → 2-Acyl-sn-glycero-3-phosphoethanolamine (n-C14:0) [cytosol]. 2-Acyl-sn-glycero-3-phosphoethanolamine (n-C14:0) transporter via facilitated diffusion (periplasm), no gene assigned.
- 2-Acyl-sn-glycero-3-phosphoethanolamine (n-C14:1) [periplasm] → 2-Acyl-sn-glycero-3-phosphoethanolamine (n-C14:1) [cytosol]. 2-Acyl-sn-glycero-3-phosphoethanolamine (n-C14:1) transporter via facilitated diffusion (periplasm), no gene assigned.
- 2-Acyl-sn-glycero-3-phosphoethanolamine (n-C16:0) [periplasm] → 2-Acyl-sn-glycero-3-phosphoethanolamine (n-C16:0) [cytosol]. 2-Acyl-sn-glycero-3-phosphoethanolamine (n-C16:0) transporter via facilitated diffusion (periplasm), no gene assigned.
- 2-Acyl-sn-glycero-3-phosphoethanolamine (n-C16:1) [periplasm] → 2-Acyl-sn-glycero-3-phosphoethanolamine (n-C16:1) [cytosol]. 2-Acyl-sn-glycero-3-phosphoethanolamine (n-C16:1) transporter via facilitated diffusion (periplasm), no gene assigned.
- 2-Acyl-sn-glycero-3-phosphoethanolamine (n-C18:0) [periplasm] → 2-Acyl-sn-glycero-3-phosphoethanolamine (n-C18:0) [cytosol]. 2-Acyl-sn-glycero-3-phosphoethanolamine (n-C18:0) transporter via facilitated diffusion (periplasm), no gene assigned.
- 2-Acyl-sn-glycero-3-phosphoethanolamine (n-C18:1) [periplasm] → 2-Acyl-sn-glycero-3-phosphoethanolamine (n-C18:1) [cytosol]. 2-Acyl-sn-glycero-3-phosphoethanolamine (n-C18:1) transporter via facilitated diffusion (periplasm), no gene assigned.
- 2-Acyl-sn-glycero-3-phosphoglycerol (n-C12:0) [periplasm] → 2-Acyl-sn-glycero-3-phosphoglycerol (n-C12:0) [cytosol]. 2-Acyl-sn-glycero-3-phosphoglycerol (n-C12:0) transporter via facilitated diffusion (periplasm), no gene assigned.
- 2-Acyl-sn-glycero-3-phosphoglycerol (n-C14:0) [periplasm] → 2-Acyl-sn-glycero-3-phosphoglycerol (n-C14:0) [cytosol]. 2-Acyl-sn-glycero-3-phosphoglycerol (n-C14:0) transporter via facilitated diffusion (periplasm), no gene assigned.
- 2-Acyl-sn-glycero-3-phosphoglycerol (n-C14:1) [periplasm] → 2-Acyl-sn-glycero-3-phosphoglycerol (n-C14:1) [cytosol]. 2-Acyl-sn-glycero-3-phosphoglycerol (n-C14:1) transporter via facilitated diffusion (periplasm), no gene assigned.
- 2-Acyl-sn-glycero-3-phosphoglycerol (n-C16:0) [periplasm] → 2-Acyl-sn-glycero-3-phosphoglycerol (n-C16:0) [cytosol]. 2-Acyl-sn-glycero-3-phosphoglycerol (n-C16:0) transporter via facilitated diffusion (periplasm), no gene assigned.
- 2-Acyl-sn-glycero-3-phosphoglycerol (n-C16:1) [periplasm] → 2-Acyl-sn-glycero-3-phosphoglycerol (n-C16:1) [cytosol]. 2-Acyl-sn-glycero-3-phosphoglycerol (n-C16:1) transporter via facilitated diffusion (periplasm), no gene assigned.
- 2-Acyl-sn-glycero-3-phosphoglycerol (n-C18:0) [periplasm] → 2-Acyl-sn-glycero-3-phosphoglycerol (n-C18:0) [cytosol]. 2-Acyl-sn-glycero-3-phosphoglycerol (n-C18:0) transporter via facilitated diffusion (periplasm), no gene assigned.
- 2-Acyl-sn-glycero-3-phosphoglycerol (n-C18:1) [periplasm] → 2-Acyl-sn-glycero-3-phosphoglycerol (n-C18:1) [cytosol]. 2-Acyl-sn-glycero-3-phosphoglycerol (n-C18:1) transporter via facilitated diffusion (periplasm), no gene assigned.
- H+ [periplasm] + 3-Oxoadipate [periplasm] ⇌ H+ [cytosol] + 3-Oxoadipate [cytosol]. 3OXOADPt LPAREN pp RPAREN, no gene assigned.
- H+ [periplasm] + 4-Hydroxybenzaldehyde [periplasm] → H+ [cytosol] + 4-Hydroxybenzaldehyde [cytosol]. 4-hydroxybenzoaldehyde transport in via proton symport  (periplasm), no gene assigned.
- H+ [periplasm] + 4-Hydroxyphenylacetate [periplasm] → H+ [cytosol] + 4-Hydroxyphenylacetate [cytosol]. 4 hydroxyphenylacetate transport in via proton symport periplasm, encoded by WP_010631268.1.
- 2-Oxoglutarate [periplasm] + H+ [periplasm] ⇌ 2-Oxoglutarate [cytosol] + H+ [cytosol]. 2-oxoglutarate reversible transport via symport (periplasm), encoded by WP_010630562.1.
- ATP [cytosol] + H2O [cytosol] + D-Alanyl-D-alanine [periplasm] → ADP [cytosol] + D-Alanyl-D-alanine [cytosol] + H+ [cytosol] + Phosphate [cytosol]. D-alanyl-D-alanine (DalaDala) transport via ABC system (periplasm), no gene assigned.
- L-Alanine [periplasm] + H+ [periplasm] → L-Alanine [cytosol] + H+ [cytosol]. L-alanine transport in via proton symport (periplasm), encoded by WP_018962353.1 or WP_018962395.1.
- ATP [cytosol] + H2O [cytosol] + L-Arginine [periplasm] → ADP [cytosol] + L-Arginine [cytosol] + H+ [cytosol] + Phosphate [cytosol]. L-arginine transport via ABC system (periplasm) (EC 3.6.3.21), encoded by WP_010631815.1 and WP_010631816.1.
- Beta-Alanine [periplasm] + H+ [periplasm] → Beta-Alanine [cytosol] + H+ [cytosol]. Beta-alanine transport in via proton symport (periplasm), encoded by WP_018962353.1 or WP_018962395.1.
- H+ [periplasm] + Benzaldehyde [periplasm] → H+ [cytosol] + Benzaldehyde [cytosol]. Benzaldehyde transport in via proton symport (periplasm), no gene assigned.
- H+ [periplasm] + Benzoate [periplasm] → H+ [cytosol] + Benzoate [cytosol]. Benzoate transport in via proton symport (periplasm), encoded by WP_010631822.1.
- Catechol [periplasm] ⇌ Catechol [cytosol]. Catechol transport via diffusion   periplasm, no gene assigned.
- CO2 [periplasm] ⇌ CO2 [cytosol]. CO2 transporter via diffusion (periplasm), spontaneous (no gene).
- ATP [cytosol] + H2O [cytosol] + Chromate [periplasm] → ADP [cytosol] + H+ [cytosol] + Phosphate [cytosol] + Chromate [cytosol]. Chromate transport via ABC system (periplasm), encoded by WP_010630599.1 and WP_010630600.1 and WP_010630601.1 and WP_010630602.1.
- ATP [cytosol] + L-Cysteine [cytosol] + H2O [cytosol] → ADP [cytosol] + H+ [cytosol] + Phosphate [cytosol] + L-Cysteine [periplasm]. L-cysteine export via ABC system (cytoplasm to periplasm) (EC 3.6.3.21), encoded by WP_010631289.1 and WP_010631290.1.
- L-Cysteine [cytosol] → L-Cysteine [periplasm]. L-cysteine export via facilitated transport, encoded by WP_010632502.1.
- D-Alanine [periplasm] + H+ [periplasm] → D-Alanine [cytosol] + H+ [cytosol]. D-alanine transport in via proton symport (periplasm), encoded by WP_018962353.1 or WP_018962395.1.
- H+ [periplasm] + D Arabinose [cytosol] → H+ [cytosol] + D Arabinose [periplasm]. D-arabinose transport via proton antiport (periplasm), encoded by WP_010630456.1 or WP_010631789.1.
- H+ [periplasm] + D-Lactate [periplasm] ⇌ H+ [cytosol] + D-Lactate [cytosol]. D-lactate transport via proton symport (periplasm), encoded by WP_010631719.1.
- H+ [periplasm] + D-Serine [periplasm] → H+ [cytosol] + D-Serine [cytosol]. D-serine transport in via proton symport (periplasm), encoded by WP_018962353.1 or WP_018962395.1.
- Ethanol [periplasm] ⇌ Ethanol [cytosol]. Ethanol reversible transport via diffusion (periplasm), spontaneous (no gene).
- ATP [cytosol] + CoA [cytosol] + H+ [periplasm] + 3-Methylbutanoic acid [periplasm] → AMP [cytosol] + H+ [cytosol] + Diphosphate [cytosol] + Isovaleryl-CoA [cytosol]. Fatty-acid--CoA ligase (isovalerate transport via vectoral Co-A coupling), no gene assigned.
- GTP [cytosol] + H2O [cytosol] + Fe2+ [periplasm] → Fe2+ [cytosol] + GDP [cytosol] + H+ [cytosol] + Phosphate [cytosol]. Iron (II) transport via ABC system (GTP) (periplasm), encoded by WP_010632212.1.
- GTP [cytosol] + H2O [cytosol] + Fe3+ [periplasm] → Fe3+ [cytosol] + GDP [cytosol] + H+ [cytosol] + Phosphate [cytosol]. Iron (III) transport via ABC system (GTP) (periplasm), encoded by WP_010632212.1.
- D-Galactose [periplasm] + H+ [periplasm] → D-Galactose [cytosol] + H+ [cytosol]. D-galactose transport in via proton symport (periplasm), encoded by WP_010630749.1 or WP_010631118.1.
- D-Galacturonate [periplasm] + H+ [periplasm] ⇌ D-Galacturonate [cytosol] + H+ [cytosol]. D-galacturonate transport via proton symport, reversible (periplasm), encoded by WP_010632034.1.
- D-Glucose [periplasm] + H+ [periplasm] → D-Glucose [cytosol] + H+ [cytosol]. D-glucose transport in via proton symport (periplasm), encoded by WP_010630749.1 or WP_010631118.1.
- D-Glucuronate [periplasm] + H+ [periplasm] ⇌ D-Glucuronate [cytosol] + H+ [cytosol]. D-glucuronate transport via proton symport, reversible (periplasm), encoded by WP_010632034.1.
- Glycolate [periplasm] + H+ [periplasm] ⇌ Glycolate [cytosol] + H+ [cytosol]. Glycolate transport via proton symport, reversible (periplasm), encoded by WP_010631719.1.
- Glycerol [cytosol] ⇌ Glycerol [periplasm]. Glycerol transport via channel (periplasm), spontaneous (no gene).
- Glycine [periplasm] + H+ [periplasm] → Glycine [cytosol] + H+ [cytosol]. Glycine transport in via proton symport (periplasm), encoded by WP_018962353.1 or WP_018962395.1.
- H2O [periplasm] ⇌ H2O [cytosol]. H2O transport via diffusion (periplasm), spontaneous (no gene).
- H2 [periplasm] ⇌ H2 [cytosol]. Hydrogen transport diffusion (periplasm), spontaneous (no gene).
- H+ [periplasm] + Hexanoate (n-C6:0) [periplasm] ⇌ H+ [cytosol] + Hexanoate (n-C6:0) [cytosol]. Hexanoate transport via proton symport, reversible (periplasm), no gene assigned.
- ATP [cytosol] + H2O [cytosol] + L-Histidine [periplasm] → ADP [cytosol] + H+ [cytosol] + L-Histidine [cytosol] + Phosphate [cytosol]. L-histidine transport via ABC system (periplasm) (EC 3.6.3.21), encoded by WP_010631815.1 and WP_010631816.1.
- ATP [cytosol] + H2O [cytosol] + L-Isoleucine [periplasm] → ADP [cytosol] + H+ [cytosol] + L-Isoleucine [cytosol] + Phosphate [cytosol]. L-isoleucine transport via ABC system (periplasm), encoded by WP_010631689.1 and WP_010631690.1 and WP_010631691.1 and WP_010631692.1 and WP_010632575.1.
- Lactose [cytosol] + H+ [periplasm] → H+ [cytosol] + Lactose [periplasm]. Lactose transport via proton aniport (periplasm), encoded by WP_010631789.1.
- ATP [cytosol] + H2O [cytosol] + L-Leucine [periplasm] → ADP [cytosol] + H+ [cytosol] + L-Leucine [cytosol] + Phosphate [cytosol]. L-leucine transport via ABC system (periplasm), encoded by (WP_010631690.1 and WP_010631691.1 and WP_010631692.1 and WP_010632575.1) or (WP_010631689.1 and WP_010631690.1 and WP_010631691.1 and WP_010631692.1 and WP_010632575.1).
- H+ [periplasm] + L-Lactate [periplasm] ⇌ H+ [cytosol] + L-Lactate [cytosol]. L-lactate reversible transport via proton symport (periplasm), encoded by WP_010631719.1.
- ATP [cytosol] + H2O [cytosol] + L-Lysine [periplasm] → ADP [cytosol] + H+ [cytosol] + L-Lysine [cytosol] + Phosphate [cytosol]. L-lysine transport via ABC system (periplasm) (EC 3.6.3.21), encoded by WP_010631815.1 and WP_010631816.1.
- H+ [periplasm] + L-Lysine [periplasm] → H+ [cytosol] + L-Lysine [cytosol]. L-lysine transport in via proton symport (periplasm), encoded by WP_010630681.1.
- Methanol [periplasm] ⇌ Methanol [cytosol]. Methanol reversible transport via diffusion (periplasm), spontaneous (no gene).
- ATP [cytosol] + H2O [cytosol] + Methanesulfonate [periplasm] → ADP [cytosol] + H+ [cytosol] + Methanesulfonate [cytosol] + Phosphate [cytosol]. Methanesulfonate transport via ABC system (periplasm), encoded by WP_010632744.1 and WP_010632746.1 and WP_018962406.1.
- Formate [cytosol] + Oxalate [periplasm] ⇌ Oxalate [cytosol] + Formate [periplasm]. Oxalate:Formate antiporter (periplasm), encoded by WP_010632095.1.
- ATP [cytosol] + H2O [cytosol] + 1,2-didodecanoyl-sn-glycerol 3-phosphate [cytosol] → ADP [cytosol] + H+ [cytosol] + Phosphate [cytosol] + 1,2-didodecanoyl-sn-glycerol 3-phosphate [periplasm]. Phosphatidate transport via ABC system (n-C12:0, periplasm), encoded by WP_010632698.1.
- ATP [cytosol] + H2O [cytosol] + 1,2-ditetradecanoyl-sn-glycerol 3-phosphate [cytosol] → ADP [cytosol] + H+ [cytosol] + Phosphate [cytosol] + 1,2-ditetradecanoyl-sn-glycerol 3-phosphate [periplasm]. Phosphatidate transport via ABC system (n-C14:0, periplasm), encoded by WP_010632698.1.
- ATP [cytosol] + H2O [cytosol] + 1,2-ditetradec-7-enoyl-sn-glycerol 3-phosphate [cytosol] → ADP [cytosol] + H+ [cytosol] + Phosphate [cytosol] + 1,2-ditetradec-7-enoyl-sn-glycerol 3-phosphate [periplasm]. Phosphatidate transport via ABC system (n-C14:1, periplasm), encoded by WP_010632698.1.
- ATP [cytosol] + H2O [cytosol] + 1,2-dihexadecanoyl-sn-glycerol 3-phosphate [cytosol] → ADP [cytosol] + H+ [cytosol] + Phosphate [cytosol] + 1,2-dihexadecanoyl-sn-glycerol 3-phosphate [periplasm]. Phosphatidate transport via ABC system (n-C16:0, periplasm), encoded by WP_010632698.1.
- ATP [cytosol] + H2O [cytosol] + 1,2-dihexadec-9-enoyl-sn-glycerol 3-phosphate [cytosol] → ADP [cytosol] + H+ [cytosol] + Phosphate [cytosol] + 1,2-dihexadec-9-enoyl-sn-glycerol 3-phosphate [periplasm]. Phosphatidate transport via ABC system (n-C16:1, periplasm), encoded by WP_010632698.1.
- ATP [cytosol] + H2O [cytosol] + 1,2-dioctadecanoyl-sn-glycerol 3-phosphate [cytosol] → ADP [cytosol] + H+ [cytosol] + Phosphate [cytosol] + 1,2-dioctadecanoyl-sn-glycerol 3-phosphate [periplasm]. Phosphatidate transport via ABC system (n-C18:0, periplasm), encoded by WP_010632698.1.
- ATP [cytosol] + H2O [cytosol] + 1,2-dioctadec-11-enoyl-sn-glycerol 3-phosphate [cytosol] → ADP [cytosol] + H+ [cytosol] + Phosphate [cytosol] + 1,2-dioctadec-11-enoyl-sn-glycerol 3-phosphate [periplasm]. Phosphatidate transport via ABC system (n-C18:1, periplasm), encoded by WP_010632698.1.
- ATP [cytosol] + H2O [cytosol] + Phosphatidylethanolamine (didodecanoyl, n-C12:0) [cytosol] → ADP [cytosol] + H+ [cytosol] + Phosphate [cytosol] + Phosphatidylethanolamine (didodecanoyl, n-C12:0) [periplasm]. Phosphatidylethanolamine transport via ABC system (n-C12:0, periplasm), encoded by WP_010632326.1 or WP_010632698.1.
- ATP [cytosol] + H2O [cytosol] + Phosphatidylethanolamine (ditetradecanoyl, n-C14:0) [cytosol] → ADP [cytosol] + H+ [cytosol] + Phosphate [cytosol] + Phosphatidylethanolamine (ditetradecanoyl, n-C14:0) [periplasm]. Phosphatidylethanolamine transport via ABC system (n-C14:0, periplasm), encoded by WP_010632698.1.
- ATP [cytosol] + H2O [cytosol] + Phosphatidylethanolamine (ditetradec-7-enoyl, n-C14:1) [cytosol] → ADP [cytosol] + H+ [cytosol] + Phosphate [cytosol] + Phosphatidylethanolamine (ditetradec-7-enoyl, n-C14:1) [periplasm]. Phosphatidylethanolamine transport via ABC system (n-C14:1, periplasm), encoded by WP_010632698.1.
- ATP [cytosol] + H2O [cytosol] + Phosphatidylethanolamine (dihexadecanoyl, n-C16:0) [cytosol] → ADP [cytosol] + H+ [cytosol] + Phosphate [cytosol] + Phosphatidylethanolamine (dihexadecanoyl, n-C16:0) [periplasm]. Phosphatidylethanolamine transport via ABC system (n-C16:0, periplasm), encoded by WP_010632326.1 or WP_010632698.1.
- ATP [cytosol] + H2O [cytosol] + Phosphatidylethanolamine (dihexadec-9enoyl, n-C16:1) [cytosol] → ADP [cytosol] + H+ [cytosol] + Phosphate [cytosol] + Phosphatidylethanolamine (dihexadec-9enoyl, n-C16:1) [periplasm]. Phosphatidylethanolamine transport via ABC system (n-C16:1, periplasm), encoded by WP_010632326.1 or WP_010632698.1.
- ATP [cytosol] + H2O [cytosol] + Phosphatidylethanolamine (dioctadecanoyl, n-C18:0) [cytosol] → ADP [cytosol] + H+ [cytosol] + Phosphate [cytosol] + Phosphatidylethanolamine (dioctadecanoyl, n-C18:0) [periplasm]. Phosphatidylethanolamine transport via ABC system (n-C18:0, periplasm), encoded by WP_010632326.1 or WP_010632698.1.
- ATP [cytosol] + H2O [cytosol] + Phosphatidylethanolamine (dioctadec-11-enoyl, n-C18:1) [cytosol] → ADP [cytosol] + H+ [cytosol] + Phosphate [cytosol] + Phosphatidylethanolamine (dioctadec-11-enoyl, n-C18:1) [periplasm]. Phosphatidylethanolamine transport via ABC system (n-C18:1, periplasm), encoded by WP_010632326.1 or WP_010632698.1.
- ATP [cytosol] + H2O [cytosol] + Phosphatidylglycerol (didodecanoyl, n-C12:0) [cytosol] → ADP [cytosol] + H+ [cytosol] + Phosphate [cytosol] + Phosphatidylglycerol (didodecanoyl, n-C12:0) [periplasm]. Phosphatidylglycerol transport via ABC system (n-C12:0, periplasm), encoded by WP_010632698.1.
- ATP [cytosol] + H2O [cytosol] + Phosphatidylglycerol (ditetradecanoyl, n-C14:0) [cytosol] → ADP [cytosol] + H+ [cytosol] + Phosphate [cytosol] + Phosphatidylglycerol (ditetradecanoyl, n-C14:0) [periplasm]. Phosphatidylglycerol transport via ABC system (n-C14:0, periplasm), encoded by WP_010632698.1.
- ATP [cytosol] + H2O [cytosol] + Phosphatidylglycerol (ditetradec-7-enoyl, n-C14:1) [cytosol] → ADP [cytosol] + H+ [cytosol] + Phosphate [cytosol] + Phosphatidylglycerol (ditetradec-7-enoyl, n-C14:1) [periplasm]. Phosphatidylglycerol transport via ABC system (n-C14:1, periplasm), encoded by WP_010632698.1.
- ATP [cytosol] + H2O [cytosol] + Phosphatidylglycerol (dihexadecanoyl, n-C16:0) [cytosol] → ADP [cytosol] + H+ [cytosol] + Phosphate [cytosol] + Phosphatidylglycerol (dihexadecanoyl, n-C16:0) [periplasm]. Phosphatidylglycerol transport via ABC system (n-C16:0, periplasm), encoded by WP_010632698.1.
- ATP [cytosol] + H2O [cytosol] + Phosphatidylglycerol (dihexadec-9-enoyl, n-C16:1) [cytosol] → ADP [cytosol] + H+ [cytosol] + Phosphate [cytosol] + Phosphatidylglycerol (dihexadec-9-enoyl, n-C16:1) [periplasm]. Phosphatidylglycerol transport via ABC system (n-C16:1, periplasm), encoded by WP_010632698.1.
- ATP [cytosol] + H2O [cytosol] + Phosphatidylglycerol (dioctadecanoyl, n-C18:0) [cytosol] → ADP [cytosol] + H+ [cytosol] + Phosphate [cytosol] + Phosphatidylglycerol (dioctadecanoyl, n-C18:0) [periplasm]. Phosphatidylglycerol transport via ABC system (n-C18:0, periplasm), encoded by WP_010632698.1.
- ATP [cytosol] + H2O [cytosol] + Phosphatidylglycerol (dioctadec-11-enoyl, n-C18:1) [cytosol] → ADP [cytosol] + H+ [cytosol] + Phosphate [cytosol] + Phosphatidylglycerol (dioctadec-11-enoyl, n-C18:1) [periplasm]. Phosphatidylglycerol transport via ABC system (n-C18:1, periplasm), encoded by WP_010632698.1.
- ATP [cytosol] + H2O [cytosol] + Phosphatidylglycerophosphate (dioctadec-11-enoyl, n-C18:1) [cytosol] → ADP [cytosol] + H+ [cytosol] + Phosphate [cytosol] + Phosphatidylglycerophosphate (dioctadec-11-enoyl, n-C18:1) [periplasm]. Phosphatidylglycerophosphate transport via ABC system (n-C18:1, periplasm), encoded by WP_010632326.1 or WP_010632698.1.
- ATP [cytosol] + H2O [cytosol] + Protoheme [cytosol] → ADP [cytosol] + H+ [cytosol] + Phosphate [cytosol] + Protoheme [periplasm]. Protoheme transport via ABC system (periplasm) (EC 3.6.3.41), no gene assigned.
- H+ [periplasm] + L-Phenylalanine [periplasm] ⇌ H+ [cytosol] + L-Phenylalanine [cytosol]. L-phenylalanine reversible transport via proton symport (periplasm), encoded by WP_010632723.1.
- H+ [periplasm] + Propionate (n-C3:0) [periplasm] → H+ [cytosol] + Propionate (n-C3:0) [cytosol]. H+/Propionate symporter (periplasm), no gene assigned.
- H+ [periplasm] + Shikimate [periplasm] → H+ [cytosol] + Shikimate [cytosol]. Shikimate transport in via proton symport (periplasm), encoded by WP_010631116.1.
- ATP [cytosol] + H2O [cytosol] + Sulfite [periplasm] → ADP [cytosol] + H+ [cytosol] + Phosphate [cytosol] + Sulfite [cytosol]. Sulfite transport via ABC system (periplasm), encoded by WP_010630599.1 and WP_010630600.1 and WP_010630601.1 and WP_010630602.1.
- ATP [cytosol] + H2O [cytosol] + L-Threonine [periplasm] → ADP [cytosol] + H+ [cytosol] + Phosphate [cytosol] + L-Threonine [cytosol]. L-threonine transport via ABC system (periplasm), encoded by WP_010631689.1 and WP_010631690.1 and WP_010631691.1 and WP_010631692.1 and WP_010632575.1.
- H+ [periplasm] + L-Tyrosine [periplasm] ⇌ H+ [cytosol] + L-Tyrosine [cytosol]. L-tyrosine reversible transport via proton symport (periplasm), encoded by WP_010632723.1.
- H+ [periplasm] + 4-Hydroxybenzoate [periplasm] ⇌ 4-Hydroxybenzoate [cytosol] + H+ [cytosol]. UHBZ1t LPAREN pp RPAREN, encoded by WP_010631118.1.
- H+ [periplasm] + Uracil [periplasm] → H+ [cytosol] + Uracil [cytosol]. Uracil transport in via proton symport (periplasm), encoded by WP_010630865.1.
- ATP [cytosol] + H2O [cytosol] + L-Valine [periplasm] → ADP [cytosol] + H+ [cytosol] + Phosphate [cytosol] + L-Valine [cytosol]. L-valine transport via ABC system (periplasm), encoded by WP_010631689.1 and WP_010631690.1 and WP_010631691.1 and WP_010631692.1 and WP_010632575.1.
- ATP [cytosol] + Reduced glutathione [cytosol] + H2O [cytosol] → ADP [cytosol] + H+ [cytosol] + Phosphate [cytosol] + Reduced glutathione [periplasm]. Glutathione export via ABC system (cytoplasm to periplasm), encoded by WP_010632327.1 or (WP_010631289.1 and WP_010631290.1).
- ATP [cytosol] + H2O [cytosol] + Reduced glutathione [periplasm] → ADP [cytosol] + Reduced glutathione [cytosol] + H+ [cytosol] + Phosphate [cytosol]. Reduced glutathione via ABC system (periplasm), encoded by WP_010631109.1 and WP_010632443.1 and WP_010632444.1 and WP_010632445.1.
- H+ [periplasm] + Melibiose [periplasm] → H+ [cytosol] + Melibiose [cytosol]. Melibiose transport in via symport (periplasm), no gene assigned.
- Melibiose [cytosol] + H+ [periplasm] → H+ [cytosol] + Melibiose [periplasm]. Melibiose transport in via antiport (periplasm), encoded by WP_010631789.1.